A KEGG organism pathway
Organism: Rodentibacter caecimuris (Prokaryotes > Bacteria > other Gammaproteobacteria > Rodentibacter)
Genes are placed on KEGG's reference pathway by orthology. The organism may not use every step.

Reaction sequence 1
Step 1: D-Galactose <=> alpha-D-Galactose (R10619, EC 5.1.3.3). Catalysed by aldose 1-epimerase: galM (FEE42_03890).
Step 2: alpha-D-Galactose => alpha-D-Galactose 1-phosphate. ATP + alpha-D-Galactose <=> ADP + alpha-D-Galactose 1-phosphate (R01092, EC 2.7.1.6). Catalysed by galactokinase: galK (FEE42_03895).
Step 3: alpha-D-Galactose 1-phosphate + UDP-glucose <=> UDP-alpha-D-galactose + D-Glucose 1-phosphate. UDP-glucose + alpha-D-Galactose 1-phosphate <=> D-Glucose 1-phosphate + UDP-alpha-D-galactose (R00955, EC 2.7.7.12). Catalysed by UDPglucose--hexose-1-phosphate uridylyltransferase: galT (FEE42_03900).
Step 4: UDP-alpha-D-galactose <=> UDP-glucose. UDP-glucose <=> UDP-alpha-D-galactose (R00291, EC 5.1.3.2). Catalysed by UDP-glucose 4-epimerase: galE (FEE42_10905).

Further reactions
* D-Tagatose 6-phosphate <=> D-Tagatose 1,6-bisphosphate. D-Tagatose 6-phosphate + ATP <=> D-Tagatose 1,6-bisphosphate + ADP (R03236, EC 2.7.1.11). Catalysed by 6-phosphofructokinase 1: pfkA (FEE42_10830).
* D-Tagatose 6-phosphate <=> D-Tagatose 1,6-bisphosphate. CTP + D-Tagatose 6-phosphate <=> CDP + D-Tagatose 1,6-bisphosphate (R03237, EC 2.7.1.11). Catalysed by 6-phosphofructokinase 1: pfkA.
* D-Tagatose 6-phosphate <=> D-Tagatose 1,6-bisphosphate. UTP + D-Tagatose 6-phosphate <=> UDP + D-Tagatose 1,6-bisphosphate (R03238, EC 2.7.1.11). Catalysed by 6-phosphofructokinase 1: pfkA.
* D-Tagatose 6-phosphate <=> D-Tagatose 1,6-bisphosphate. ITP + D-Tagatose 6-phosphate <=> IDP + D-Tagatose 1,6-bisphosphate (R03239, EC 2.7.1.11). Catalysed by 6-phosphofructokinase 1: pfkA.
* D-Galactose <=> D-Tagatose (R13545, EC 5.3.1.4). Catalysed by L-arabinose isomerase: araA (FEE42_12485).
* Lactose => alpha-D-Glucose + D-Galactose. Lactose + H2O <=> alpha-D-Glucose + D-Galactose (R01678, EC 3.2.1.23). Catalysed by beta-galactosidase: FEE42_12365.
* Galactan => D-Galactose. Galactan + H2O <=> D-Galactose + Galactan (R01105, EC 3.2.1.23). Catalysed by beta-galactosidase: FEE42_12365.
* alpha-D-Galactosyl-(1->3)-1D-myo-inositol <=> D-Galactose + myo-Inositol. alpha-D-Galactosyl-(1->3)-1D-myo-inositol + H2O <=> myo-Inositol + D-Galactose (R01194, EC 3.2.1.22). Catalysed by alpha-galactosidase: FEE42_02840.
* Raffinose => Sucrose. Raffinose + H2O <=> D-Galactose + Sucrose (R01103, EC 3.2.1.22). Catalysed by alpha-galactosidase: FEE42_02840.
* Sucrose => D-Glucose + D-Fructose. Sucrose + H2O <=> D-Fructose + D-Glucose (R00801, EC 3.2.1.20, 3.2.1.26). Catalysed by alpha-glucosidase: FEE42_11795; beta-fructofuranosidase: FEE42_00585.
* Raffinose => Melibiose. Raffinose + H2O <=> Melibiose + D-Fructose (R02410, EC 3.2.1.26). Catalysed by beta-fructofuranosidase: FEE42_00585.
* Melibiose => D-Galactose + D-Glucose. Melibiose + H2O <=> D-Galactose + D-Glucose (R01101, EC 3.2.1.22). Catalysed by alpha-galactosidase: FEE42_02840.
* Stachyose => D-Galactose + Raffinose. Stachyose + H2O <=> Raffinose + D-Galactose (R03634, EC 3.2.1.22). Catalysed by alpha-galactosidase: FEE42_02840.
* Stachyose => D-Gal alpha 1->6D-Gal alpha 1->6D-Glucose. Stachyose + H2O <=> D-Gal alpha 1->6D-Gal alpha 1->6D-Glucose + D-Fructose (R03635, EC 3.2.1.26). Catalysed by beta-fructofuranosidase: FEE42_00585.
* D-Gal alpha 1->6D-Gal alpha 1->6D-Glucose => Melibiose + D-Galactose. D-Gal alpha 1->6D-Gal alpha 1->6D-Glucose + H2O <=> D-Galactose + Melibiose (R05549, EC 3.2.1.22). Catalysed by alpha-galactosidase: FEE42_02840.
* D-Glucose 1-phosphate <=> UDP-glucose. UTP + D-Glucose 1-phosphate <=> Diphosphate + UDP-glucose (R00289, EC 2.7.7.9). Catalysed by UTP--glucose-1-phosphate uridylyltransferase: galU (FEE42_06765).
* 3-beta-D-Galactosyl-sn-glycerol <=> Glycerol + D-Galactose. 3-beta-D-Galactosyl-sn-glycerol + H2O <=> D-Galactose + Glycerol (R01104, EC 3.2.1.22). Catalysed by alpha-galactosidase: FEE42_02840.
* Epimelibiose <=> D-Mannose + D-Galactose. Epimelibiose + H2O <=> D-Mannose + D-Galactose (R01329, EC 3.2.1.22). Catalysed by alpha-galactosidase: FEE42_02840.
* Melibiitol <=> D-Sorbitol + D-Galactose. Melibiitol + H2O <=> D-Sorbitol + D-Galactose (R02926, EC 3.2.1.22). Catalysed by alpha-galactosidase: FEE42_02840.

Compounds on the reference map, across all species
UDP-glucose; D-Glucose; UDP-alpha-D-galactose; D-Fructose 6-phosphate; Sucrose; D-Fructose; D-Glucose 1-phosphate; Glycerone phosphate; Glycerol; D-Glyceraldehyde 3-phosphate; D-Galactose; myo-Inositol; D-Mannose; Lactose; alpha-D-Glucose; alpha-D-Galactose 1-phosphate; Raffinose; D-Glyceraldehyde; alpha-D-Glucose 6-phosphate; D-Sorbitol; D-Tagatose; D-Galactonate; alpha-D-Galactose; D-Tagatose 6-phosphate; D-Galactose 6-phosphate; N-Acetyl-D-galactosamine; 2-Dehydro-3-deoxy-D-galactonate; alpha-D-Galactosyl-(1->3)-1D-myo-inositol; 2-Dehydro-3-deoxy-6-phospho-D-galactonate; Stachyose; Galactitol; D-Galactosamine; D-Galactono-1,5-lactone; D-Galactono-1,4-lactone; UDP-alpha-D-galactofuranose; D-Tagatose 1,6-bisphosphate; Lactose 6'-phosphate; Melibiitol; Epimelibiose; 3-beta-D-Galactosyl-sn-glycerol; Melibiose; D-Gal alpha 1->6D-Gal alpha 1->6D-Glucose; Galactan; Galactitol 1-phosphate; N-Acetyl-D-galactosamine 6-phosphate; D-Galactosamine 6-phosphate

The pathway described above: Galactose metabolism - Rodentibacter caecimuris
KEGG pathway rhey00052
Class: Metabolism > Carbohydrate metabolism

Modules complete in this genome
* Galactose degradation, Leloir pathway, galactose => alpha-D-glucose-1P (M00632)
* UDP-Gal biosynthesis, Gal => UDP-Gal (M00554)

Related pathways
* Glycolysis / Gluconeogenesis; Pentose phosphate pathway; Pentose and glucuronate interconversions; Fructose and mannose metabolism; Amino sugar and nucleotide sugar metabolism
